One subsystem of EMBL GEMs Alteromonas stellipolaris LMG 21861, a genome-scale metabolic model of Alteromonas stellipolaris LMG 21861: 28 reactions and 18 genes.
The model file names no subsystems; reactions are grouped by the subsystem or pathway that their identifiers have in BiGG, VMH, KEGG or MetaCyc, so a group may be only a fragment of its pathway.

reaction | equation | compartment | EC | gene rule | PMID
3,4DHBZt2 | 3,4-Dihydroxybenzoate [extracellular space] <-> 3,4-Dihydroxybenzoate [periplasm] | several | - | WP_057790391.1 | -
4-hydroxybenzaldehyde transport via diffusion (extracellular to periplasm) | 4-Hydroxybenzaldehyde [extracellular space] <-> 4-Hydroxybenzaldehyde [periplasm] | several | - | AVL56_RS18295 or WP_082605053.1 | -
Benzaldehyde transport via diffusion (Extra-organism to periplasm) | Benzaldehyde [periplasm] <-> Benzaldehyde [extracellular space] | several | - | AVL56_RS18295 or WP_082605053.1 | -
Chloramphenicol transport via TolC system | Chloramphenicol [periplasm] + H+ [periplasm] -> H+ [cytosol] + Chloramphenicol [extracellular space] | several | - | (WP_057793400.1 and AVL56_RS00970 and AVL56_RS00965) or (WP_057793989.1 and AVL56_RS00970 and AVL56_RS00965) | -
Fatty acid (dodecanoate) transport via facilitated irreversible diffusion (extracellular to periplasm) | Dodecanoate (n-C12:0) [extracellular space] -> Dodecanoate (n-C12:0) [periplasm] | several | - | WP_057795418.1 | -
Doxorubicin transport via TolC system | Doxorubicin [periplasm] + H+ [periplasm] -> H+ [cytosol] + Doxorubicin [extracellular space] | several | - | (WP_057793400.1 and AVL56_RS00970 and AVL56_RS00965) or (WP_057793989.1 and AVL56_RS00970 and AVL56_RS00965) | -
Fe-enterobactin transport via ton system (extracellular) | Fe-enterobactin [extracellular space] + H+ [periplasm] -> H+ [cytosol] + Fe-enterobactin [periplasm] | several | - | (WP_057790273.1 and tolR and tolQ) or (AVL56_RS09730 and tolR and tolQ and AVL56_RS09490) or (WP_057790273.1 and tolR and tolQ and AVL56_RS09490) | -
Ferrioxamine E fe transport via diffusion extracellular to periplasm | Ferrioxamine-E-fe [extracellular space] <-> Ferrioxamine-E-fe [periplasm] | several | - | - | -
Fusidic acid transport via TolC system | Fusidic acid [periplasm] + H+ [periplasm] -> H+ [cytosol] + Fusidic acid [extracellular space] | several | - | (WP_057793400.1 and AVL56_RS00970 and AVL56_RS00965) or (WP_057793989.1 and AVL56_RS00970 and AVL56_RS00965) | -
Guanine transport via diffusion (extracellular to periplasm) | Guanine [extracellular space] <-> Guanine [periplasm] | several | - | AVL56_RS18295 or WP_082605053.1 | -
Bicarbonate transport via diffusion (extracellular to periplasm) | Bicarbonate [extracellular space] <-> Bicarbonate [periplasm] | several | - | - | -
Hexadecanoate transport via facilitated irreversible diffusion (extracellular to periplasm) | Hexadecanoate (n-C16:0) [extracellular space] -> Hexadecanoate (n-C16:0) [periplasm] | several | - | WP_057795418.1 | -
Hexadecenoate transport via facilitated irreversible diffusion (extracellular to periplasm) | Hexadecenoate (n-C16:1) [extracellular space] -> Hexadecenoate (n-C16:1) [periplasm] | several | - | WP_057795418.1 | -
4-hydroxyphenylacetate transport via diffusion (extracellular to periplasm) | 4-Hydroxyphenylacetate [extracellular space] <-> 4-Hydroxyphenylacetate [periplasm] | several | - | WP_057796422.1 | -
Isobutyrate transport via diffusion (extracellular to periplasm) | Isobutyrate [extracellular space] <-> Isobutyrate [periplasm] | several | - | AVL56_RS18295 or WP_082605053.1 | -
Minocycline transport via TolC system | H+ [periplasm] + Minocycline [periplasm] -> H+ [cytosol] + Minocycline [extracellular space] | several | - | (WP_057793400.1 and AVL56_RS00970 and AVL56_RS00965) or (WP_057793989.1 and AVL56_RS00970 and AVL56_RS00965) | -
Octadecanoate transport via facilitated irreversible diffusion (extracellular to periplasm) | Octadecanoate (n-C18:0) [extracellular space] -> Octadecanoate (n-C18:0) [periplasm] | several | - | WP_057795418.1 | -
Octadecenoate (n-C18:1) transport via facilitated irreversible diffusion (extracellular to periplasm) | Octadecenoate (n-C18:1) [extracellular space] -> Octadecenoate (n-C18:1) [periplasm] | several | - | WP_057795418.1 | -
Oxalate:Formate antiporter (extracellular to periplasm) | Oxalate [extracellular space] <-> Oxalate [periplasm] | several | - | AVL56_RS18295 or WP_082605053.1 | -
Salmochelin S4 Fe III transport via ton system extracellular | H+ [periplasm] + Salmochelin-S4-Fe-III [extracellular space] -> H+ [cytosol] + Salmochelin-S4-Fe-III [periplasm] | several | - | (AVL56_RS09730 and tolR and tolQ and AVL56_RS09490) or (AVL56_RS09730 and tolR and tolQ and WP_057795532.1) or (WP_057790262.1 and WP_057790273.1 and tolR and tolQ) or (WP_057790273.1 and tolR and tolQ and AVL56_RS09490) or (WP_057790273.1 and tolR and tolQ and WP_057794290.1) or (WP_057790273.1 and tolR and tolQ and WP_057795532.1) or (WP_057790273.1 and tolR and tolQ and WP_082604950.1) | -
Toluene  outer membrane porin transport | Toluene [extracellular space] <-> Toluene [periplasm] | several | - | AVL56_RS18295 or WP_082605053.1 | -
Tetradecanoate transport via facilitated irreversible diffusion (extracellular to periplasm) | Tetradecanoate (n-C14:0) [extracellular space] -> Tetradecanoate (n-C14:0) [periplasm] | several | - | WP_057795418.1 | -
Tetradecenoate transport via facilitated irreversible diffusion (extracellular to periplasm) | Tetradecenoate (n-C14:1) [extracellular space] -> Tetradecenoate (n-C14:1) [periplasm] | several | - | WP_057795418.1 | -
Tetracycline transport via TolC system | H+ [periplasm] + Tetracycline [periplasm] -> H+ [cytosol] + Tetracycline [extracellular space] | several | - | (WP_057793400.1 and AVL56_RS00970 and AVL56_RS00965) or (WP_057793989.1 and AVL56_RS00970 and AVL56_RS00965) | -
Novobiocin transport via diffusion (extracellular to periplasm) | Novobiocin [extracellular space] <-> Novobiocin [periplasm] | several | - | none (spontaneous) | -
Novobiocin transport via TolC system | H+ [periplasm] + Novobiocin [periplasm] -> H+ [cytosol] + Novobiocin [extracellular space] | several | - | (WP_057793400.1 and AVL56_RS00970 and AVL56_RS00965) or (WP_057793989.1 and AVL56_RS00970 and AVL56_RS00965) | -
Rifampin transport via diffusion (extracellular to periplasm) | Rifampin [extracellular space] <-> Rifampin [periplasm] | several | - | none (spontaneous) | -
Rifampin transport via TolC system | H+ [periplasm] + Rifampin [periplasm] -> H+ [cytosol] + Rifampin [extracellular space] | several | - | (WP_057793400.1 and AVL56_RS00970 and AVL56_RS00965) or (WP_057793989.1 and AVL56_RS00970 and AVL56_RS00965) | -

Subsystem: Transport, Outer Membrane